EMBL GEMs Brevundimonas abyssalis TAR 001: Lipids
Organism: Brevundimonas abyssalis TAR 001
5 reactions and 1 gene.
The model file names no subsystems; reactions are grouped by the subsystem or pathway that their identifiers have in BiGG, VMH, KEGG or MetaCyc, so a group may be only a fragment of its pathway.

1. Acetyl CoA C acyltransferase  decanoyl CoA, EC 2.3.1.16
   Acetyl-CoA + Decanoyl CoA <-> 3-Oxododecanoyl-CoA + Coenzyme A  (cytosol)

2. Acetyl CoA C acyltransferase  dodecanoyl CoA
   Acetyl-CoA + Dodecanoyl CoA n C120CoA <-> 3-Oxotetradecanoyl-CoA + Coenzyme A  (cytosol)

3. Acyl CoA dehydrogenase  2 methylbutnoyl CoA, EC 1.3.99.2
   O2 + 2 2-Methylbutanoyl-CoA -> 2 H2O + 2 Trans-2-Methylbut-2-enoyl-CoA  (cytosol)
   Genes: WP_021696722.1

4. Acyl CoA dehydrogenase  decanoyl CoA, EC 1.1.1, 1.3.99.3
   Nicotinamide adenine dinucleotide + Decanoyl CoA <-> Trans-Dec-2-enoyl-CoA + H+ + Nicotinamide adenine dinucleotide - reduced  (cytosol)
   Genes: WP_021696722.1

5. Acyl CoA dehydrogenase  dodecanoyl CoA
   Nicotinamide adenine dinucleotide + Dodecanoyl CoA n C120CoA <-> H+ + Nicotinamide adenine dinucleotide - reduced + Trans Dodec 2 enoyl CoA  (cytosol)
   Genes: WP_021696722.1